A KEGG organism pathway
Organism: Aggregatibacter actinomycetemcomitans D11S-1 (Prokaryotes > Bacteria > other Gammaproteobacteria > Aggregatibacter)
The steps and any description are KEGG's general ones. This genome's genes are matched to them by orthology.

[Reactions]
  Lactosylceramide => Glucosylceramide. Lactosylceramide + H2O <=> Glucosylceramide + D-Galactose (R03355, EC 3.2.1.23). Catalysed by beta-galactosidase: D11S_1055.
  Gangliotriaosylceramide-II3 sulfate => Lactosylceramide sulfate. Gangliotriaosylceramide-II3 sulfate + H2O <=> Lactosylceramide sulfate + N-Acetyl-D-galactosamine (R12963, EC 3.2.1.52). Catalysed by hexosaminidase: D11S_0869.
  Globoside => alpha-D-Galactosyl-(1->4)-beta-D-galactosyl-(1->4)-beta-D-glucosyl-(1<->1)-ceramide. alpha-D-Galactosyl-(1->4)-beta-D-galactosyl-(1->4)-beta-D-glucosyl-(1<->1)-ceramide + N-Acetyl-D-galactosamine <=> Globoside + H2O (R04184, EC 3.2.1.52). Catalysed by hexosaminidase: D11S_0869.
  N-Acetyl-D-galactosaminyl-(N-acetylneuraminyl)-D-galactosyl-D-glucosylceramide => GM3. N-Acetyl-D-galactosaminyl-(N-acetylneuraminyl)-D-galactosyl-D-glucosylceramide + H2O <=> GM3 + N-Acetyl-D-galactosamine (R04586, EC 3.2.1.52). Catalysed by hexosaminidase: D11S_0869.
  GA2 => Lactosylceramide. GA2 + H2O <=> Lactosylceramide + N-Acetyl-D-galactosamine (R03492, EC 3.2.1.52). Catalysed by hexosaminidase: D11S_0869.

Name of this pathway: Sphingolipid metabolism - Aggregatibacter actinomycetemcomitans D11S-1
KEGG pathway aat00600
Class: Metabolism > Lipid metabolism
